Exchange and demand reactions in Wenzhouxiangella marina KCTC 42284
Subsystem of EMBL GEMs Wenzhouxiangella marina KCTC 42284, a genome-scale metabolic model of Wenzhouxiangella marina KCTC 42284. It holds 112 reactions.

Boundary reactions, extracellular space, both ways: H2O; H+; 2-Oxobutanoate; 2-Phosphoglycolate; 3,4-Dihydroxybenzoate; L-Leucine; 3-Methylbutanoic acid; 3-Oxoadipate; 4-Hydroxybenzaldehyde; L-Alanine; Chloride; 4-Aminobutanoate; Acetoacetate; Acetaldehyde; Acetate; Phosphate; R Acetoin; Ammonium; 2-Oxoglutarate; L-Malate; D-Alanyl-D-alanine; L-Cysteine; D-Alanine; Glycine; L-Arginine; Allantoin; Cys-Gly; N-Acetyl-D-glucosamine(anhydrous)N-Acetylmuramic acid; Fe3+; L-Lysine; Ornithine; L-Aspartate; Potassium; L-Proline; Methanol; Butyrate (n-C4:0); Benzaldehyde; Benzoate; Calcium; Choline sulfate; Citrate; Magnesium; Mn2+; Co2+; Zinc; Succinate; Formate; Cold adapted KDO(2)-lipid (A); CO2; Cu2+; O2; L-Glutamate; Cytidine; Diacetyl; Decanoate (n-C10:0); Deoxycytidine; D-Lactate; D-Serine; Ethanol; H2; Fe2+; D-Fructose; Fumarate; Sn-Glycero-3-phosphoethanolamine; Reduced glutathione; D-Gluconate; D-Glucuronate; Glycine betaine; Glycerol; Guanine; Hydrogen sulfide; 4-Hydroxyphenylacetate; Hypoxanthine; Isobutyrate; L-Isoleucine; Indole; KDO(2)-lipid IV(A); KDO(2)-lipid (A); L-Lactate; D-Mannose 1-phosphate; Undecaprenyl-diphospho-N-acetylmuramoyl-(N-acetylglucosamine)-L-ala-D-glu-meso-2,6-diaminopimeloyl-D-ala-D-ala; Undecaprenyl diphosphate; Nitrous oxide; Nicotinate; NMN; Nitrite; N Ribosylnicotinamide C11H15N2O5; Nitrate; Nitric oxide; Uridine; Undecaprenyl diphosphate galactose-rhamnose-mannose-abequose-acetyl; Octanoate (n-C8:0); Propionate (n-C3:0); L-Prolinylglycine; Pyridoxine; Pyruvate; Sulfate; L-Valine; Spermidine; Sulfur; D-tartrate; Thiamin; Thymidine; Toluene; Trehalose; Undecaprenyl phosphate; Xanthine; Xanthosine.

Boundary reactions, cytosol, leaves the system: 2-Octaprenyl-6-hydroxyphenol; 5'-deoxyribose; Heme O; Lipoate (protein bound).